Organism: Dickeya aquatica. Proteins placed by automatic annotation (unreviewed entries).

Member: enoyl-[acyl-carrier-protein] reductase (NADH) (EC 1.3.1.9). Genes: fabI (DAQ1742_02699, A0A375ABY9)
  a 2,3-saturated acyl-[ACP] + NAD(+) = a (2E)-enoyl-[ACP] + NADH + H(+) [RHEA:10240]
Member: beta-ketoacyl-[acyl-carrier-protein] synthase III (EC 2.3.1.180). Genes: fabH (DAQ1742_02844, A0A375AC59)
  malonyl-[ACP] + acetyl-CoA + H(+) = 3-oxobutanoyl-[ACP] + CO2 + CoA [RHEA:12080]
Member: 3-hydroxyacyl-[acyl-carrier-protein] dehydratase (EC 4.2.1.59); trans-2-decenoyl-[acyl-carrier-protein] isomerase (EC 5.3.3.14). Genes: fabA (DAQ1742_02871, A0A375ACR7)
  a (3R)-hydroxyacyl-[ACP] = a (2E)-enoyl-[ACP] + H2O [RHEA:13097]
  (3R)-hydroxydecanoyl-[ACP] = (2E)-decenoyl-[ACP] + H2O [RHEA:41860]
  (2E)-decenoyl-[ACP] = (3Z)-decenoyl-[ACP] [RHEA:23568]
Member: 3-oxoacyl-[acyl-carrier-protein] reductase (EC 1.1.1.100). Genes: fabG (DAQ1742_02842, A0A375AC71)
  a (3R)-hydroxyacyl-[ACP] + NADP(+) = a 3-oxoacyl-[ACP] + NADPH + H(+) [RHEA:17397]
Member: beta-ketoacyl-[acyl-carrier-protein] synthase I (EC 2.3.1.41). Genes: fabB (DAQ1742_01319, A0A375A8B5)
  a fatty acyl-[ACP] + malonyl-[ACP] + H(+) = a 3-oxoacyl-[ACP] + holo-[ACP] + CO2 [RHEA:22836]
  (3Z)-decenoyl-[ACP] + malonyl-[ACP] + H(+) = 3-oxo-(5Z)-dodecenoyl-[ACP] + holo-[ACP] + CO2 [RHEA:54940]
Member: beta-ketoacyl-[acyl-carrier-protein] synthase I (EC 2.3.1.41); beta-ketoacyl-[acyl-carrier-protein] synthase II (EC 2.3.1.179). Genes: fabF (DAQ1742_02840, A0A375ACB0), fabF (DAQ1742_03403, A0A375AE96)
  a fatty acyl-[ACP] + malonyl-[ACP] + H(+) = a 3-oxoacyl-[ACP] + holo-[ACP] + CO2 [RHEA:22836]
  (9Z)-hexadecenoyl-[ACP] + malonyl-[ACP] + H(+) = 3-oxo-(11Z)-octadecenoyl-[ACP] + holo-[ACP] + CO2 [RHEA:55040]
Member: [acyl-carrier-protein] S-malonyltransferase (EC 2.3.1.39). Genes: fabD (DAQ1742_02843, A0A375AC97)
  holo-[ACP] + malonyl-CoA = malonyl-[ACP] + CoA [RHEA:41792]
Other members. Genes: accB (DAQ1742_00348, A0A375A6A3), DAQ1742_01784 (A0A375A9U6), acpP (DAQ1742_02841, A0A375ACN5), DAQ1742_03420 (A0A375ADQ1)

Pathway: fatty acid biosynthesis (lipid metabolism) in Dickeya aquatica.
